traumatin and (Z)-3-hexen-1-yl acetate biosynthesis

Organism: Catharanthus roseus
Source: CroseusCyc enzyme list, placed on PMN pathways by enzyme name (computationally predicted pathway/genome database)

Reaction steps:
1. dioxygen + α-linolenate => 13(S)-HPOTE (EC 1.13.11.12; RXN-1321)
   enzyme: linolenate 13S-lipoxygenase, encoded by CRO_107602, CRO_122504, CRO_120085, CRO_118416
2. 13(S)-HPOTE => (9Z)-12-oxo-dodec-9-enoate + (Z)-3-hexanal (EC 4.2.1.M19, 4.2.1.M17; RXN-1345)
   enzyme: 13-HPOTE lyase, encoded by CRO_107613
3. (Z)-3-hexanal => (E)-2-hexenal (RXN-1346; spontaneous)
4. (E)-2-hexenal + NADPH + H+ => (E)-2-hexenol + NADP+ (EC 1.1.1.2; RXN-12299)
   enzyme: trans-2-hexenal reductase, encoded by CRO_115651, CRO_138948, CRO_135894, CRO_100879, CRO_100881, CRO_100886, CRO_110639, CRO_119797, CRO_117837
5. (Z)-3-hexanal + NADH + H+ => (Z)-hex-3-en-ol + NAD+ (RXN-1347)
   no enzyme is linked to this step in the database
   follows step 2
6. acetyl-CoA + (Z)-hex-3-en-ol => (3Z)-hex-3-en-1-yl acetate + coenzyme A (EC 2.3.1.195; RXN-11852)
   no enzyme is linked to this step in the database
7. linoleate + dioxygen => (13S)-HPODE (EC 1.13.11.12; LIPOXYGENASE-RXN)
   enzyme: linoleate 13S-lipoxygenase, encoded by CRO_107602, CRO_122504, CRO_120085, CRO_118416
8. (13S)-HPODE => (9Z)-12-oxo-dodec-9-enoate + 1-hexanal (EC 4.2.1.M19, 4.2.1.M17; HYDROHEX-RXN)
   enzyme: 13-HPODE lyase, encoded by CRO_107613
9. (9Z)-12-oxo-dodec-9-enoate => traumatin (RXN-1349)
   no enzyme is linked to this step in the database
   follows step 2

Genes (14): CRO_107602, CRO_122504, CRO_120085, CRO_118416, CRO_107613, CRO_115651, CRO_138948, CRO_135894, CRO_100879, CRO_100881, CRO_100886, CRO_110639, CRO_119797, CRO_117837

Identifier: PWY-5410
Synonyms: 13-lipoxygenase and 13-hydroperoxide lyase pathway; 13-LOX and 13-HPL pathway
Pathway class: Fatty Acid Derivative Biosynthesis
Evidence in the reference record: experimental
References: PMID 1221977, 11828481, 7567995, 9701595

Summary (from the reference record of this pathway):
Lipoxygenases (LOX) are ubiquitous enzymes in eukaryotes. Depending on the positional specificities, they are further classified as 9-LOX and 13-LOX, converting poly unsaturated fatty acids to 9-hydroperoxides and 13-hydroperoxides, respectively. In plants, most reported LOXs are 13-LOXs, which is important in the biosynthesis of the plant hormone jasmonic acid (jasmonic acid biosynthesis). The hydroperoxide intermediates can be converted to aldehydes and oxoacids by hydroperoxide lyases (HPL). HPLs are divided into two groups, 9-HPL and 13-HPL, depending on their substrate preferences, either being 9-hydroperoxides, or 13-hydroperoxides. 13-HPL activity has been detected in many plants. It leads to the biosynthesis of the regulatory molecule traumatin (12-oxo-trans-10-dodecenoate). In addition, the aldehydes and alcohols produced by 13-HPL give the flavors and tastes to plants, such as the cucumber odor.
